# Mismatch repair - Stenotrophomonas forensis
KEGG pathway sfoe03430
Organism: Stenotrophomonas forensis (Prokaryotes > Bacteria > other Gammaproteobacteria > Stenotrophomonas)
Derived from the reference map by orthology, which does not show that the pathway is active here.
Only part of this genome's gene assignments is listed here.
Class: Genetic Information Processing > Replication and repair

## Genes
  sbcB (K5L94_14640): exodeoxyribonuclease I [K01141; EC 3.1.11.1]
  ligA (K5L94_14555): DNA ligase (NAD+) [K01972; EC 6.5.1.2]
  dnaE (K5L94_06985): DNA polymerase III subunit alpha [K02337; EC 2.7.7.7]
  dnaN (K5L94_00010): DNA polymerase III subunit beta [K02338; EC 2.7.7.7]
  holA (K5L94_16250): DNA polymerase III subunit delta [K02340; EC 2.7.7.7]
  dnaQ (K5L94_04410): DNA polymerase III subunit epsilon [K02342; EC 2.7.7.7]
  dnaQ (K5L94_21490): DNA polymerase III subunit epsilon [K02342; EC 2.7.7.7]
  dnaX (K5L94_04565): DNA polymerase III subunit gamma/tau [K02343; EC 2.7.7.7]
  mutS (K5L94_06160): DNA mismatch repair protein MutS [K03555]
  mutL (K5L94_15405): DNA mismatch repair protein MutL [K03572]
  xseA (K5L94_15430): exodeoxyribonuclease VII large subunit [K03601; EC 3.1.11.6]
  uvrD (K5L94_21465): ATP-dependent DNA helicase UvrD/PcrA/SRS2 [K03657; EC 5.6.2.4]
  recJ (K5L94_10700): single-stranded-DNA-specific exonuclease [K07462; EC 3.1.-.-]
